Organism: Parahoeflea halophila. Proteins placed by automatic annotation (unreviewed entries).

Sub-pathway: protein N(6)-(lipoyl)lysine from octanoyl-[acyl-carrier-protein]
Step 1 of 2: lipoyl(octanoyl) transferase (EC 2.3.1.181). Genes: lipB (SAMN05877838_3585, A0A286IEW8)
  octanoyl-[ACP] + L-lysyl-[protein] = N(6)-octanoyl-L-lysyl-[protein] + holo-[ACP] + H(+) [RHEA:17665]
Step 2 of 2: lipoyl synthase (EC 2.8.1.8). Genes: lipA (SAMN05877838_3686, A0A286IF51)
  [[Fe-S] cluster scaffold protein carrying a second [4Fe-4S](2+) cluster] + N(6)-octanoyl-L-lysyl-[protein] + 2 oxidized [2Fe-2S]-[ferredoxin] + 2 S-adenosyl-L-methionine + 4 H(+) = [[Fe-S] cluster scaffold protein] + N(6)-[(R)-dihydrolipoyl]-L-lysyl-[protein] + 4 Fe(3+) + 2 hydrogen sulfide + 2 5'-deoxyadenosine + 2 L-methionine + 2 reduced [2Fe-2S]-[ferredoxin] [RHEA:16585]

Pathway: protein lipoylation via endogenous pathway (protein modification) in Parahoeflea halophila.
